Pathway: Benzoate degradation - Bacteroides mucinivorans CG01
KEGG pathway bmuc00362
Organism: Bacteroides mucinivorans CG01
Genes are placed on KEGG's reference pathway by orthology. The organism may not use every step.
Only part of this genome's gene assignments is listed here.
Class: Metabolism > Xenobiotics biodegradation and metabolism

## Reactions
Glutaconyl-1-CoA => Crotonoyl-CoA. Glutaconyl-1-CoA <=> Crotonoyl-CoA + CO2 (R03028, EC 1.3.8.6, 7.2.4.5). Catalysed by carboxybiotin decarboxylase: VCM39_05990, VCM39_16155.
